Pathway: Linoleic acid metabolism - Fusarium falciforme
KEGG pathway ffc00591
Organism: Fusarium falciforme (Eukaryotes > Fungi > Ascomycetes > Sordariomycetes)
Genes are placed on KEGG's reference pathway by orthology. The organism may not use every step.
Class: Metabolism > Lipid metabolism

Reactions
  Phosphatidylcholine => Linoleate. Phosphatidylcholine + H2O <=> 1-Acyl-sn-glycero-3-phosphocholine + Linoleate (R07064, EC 3.1.1.4). Catalysed by TAG lipase / steryl ester hydrolase / phospholipase A2 / LPA acyltransferase: NCS54_01110600; cytosolic phospholipase A2: NCS54_01270700, NCS54_01445900.
  Linoleate => (8E,10R,12Z)-10-Hydroperoxy-8,12-octadecadienoate. Linoleate + Oxygen <=> (8E,10R,12Z)-10-Hydroperoxy-8,12-octadecadienoate (R09811, EC 1.13.11.62). Catalysed by linoleate 10R-lipoxygenase: NCS54_00640400.
